Amino Acid conjugation

Organism: Rattus norvegicus
Source: Reactome R-RNO-156587; GO: xenobiotic metabolic process (GO:0006805)

Inferred computationally, by protein orthology, from the curated human pathway; names of forms and residue numbers follow that pathway's proteins.

Parent pathway: Phase II - Conjugation of compounds
Sub-pathways:
- Conjugation of carboxylic acids

Genes (sub-pathways included) (5): Acsm2, Acsm4, Acsm5, Glyat, Glyatl3